GMP biosynthesis in Micromonospora marina

Class: Purine metabolism. Proteins placed by automatic annotation (unreviewed entries).

Sub-pathway: GMP from XMP (L-Gln route)
Step 1 of 1: GMP synthase (glutamine-hydrolyzing) (EC 6.3.5.2). Genes: guaA (GA0070215_101253, A0A1C4U5L9)
  XMP + L-glutamine + ATP + H2O = GMP + L-glutamate + AMP + diphosphate + 2 H(+) [RHEA:11680]
